MapMan bin: Protein biosynthesis > organelle machinery > mitochondrial ribosome biogenesis > large ribosomal subunit proteome > component mL106
Species: Chenopodium quinoa
Database: MapMan bin assignment (MapMan store resource 546)
Identifier: 17.6.1.2.42
Parent bin: Protein biosynthesis > organelle machinery > mitochondrial ribosome biogenesis > large ribosomal subunit proteome

Genes assigned to this bin (2):
- aur62027108-ra
- aur62012884-ra
